Pathway: Carotenoid biosynthesis - Sulfuracidifex tepidarius
KEGG pathway step00906
Organism: Sulfuracidifex tepidarius (Prokaryotes > Archaea > Thermoproteota > Sulfuracidifex)
Genes are placed on KEGG's reference pathway by orthology. The organism may not use every step.
Class: Metabolism > Metabolism of terpenoids and polyketides

Lycopene biosynthesis, geranylgeranyl-PP => lycopene (module M00097, complete in this genome):
(1) Geranylgeranyl diphosphate => Prephytoene diphosphate. 2 Geranylgeranyl diphosphate <=> Diphosphate + Prephytoene diphosphate (R02065, EC 2.5.1.32). Catalysed by 15-cis-phytoene synthase: IC006_2249.
(2) Prephytoene diphosphate => 15-cis-Phytoene. Prephytoene diphosphate <=> Diphosphate + 15-cis-Phytoene (R04218, EC 2.5.1.32). Catalysed by 15-cis-phytoene synthase: IC006_2249.
(3) 15-cis-Phytoene => 15,9'-dicis-Phytofluene. Reaction R09653. No gene is listed for this step.
(4) 15,9'-dicis-Phytofluene => 9,15,9'-tricis-zeta-Carotene. Reaction R09654. No gene is listed for this step.
(5) 9,15,9'-tricis-zeta-Carotene => 9,9'-dicis-zeta-Carotene. Reaction R09655. No gene is listed for this step.
(6) 9,9'-dicis-zeta-Carotene => 7,9,9'-tricis-Neurosporene. Reaction R09656. No gene is listed for this step.
(7) 7,9,9'-tricis-Neurosporene => 7,9,7',9'-tetracis-Lycopene. Reaction R09658. No gene is listed for this step.
(8) 7,9,7',9'-tetracis-Lycopene => Lycopene. Reaction R07512. No gene is listed for this step.
(9) From the product of step 2: 15-cis-Phytoene => all-trans-Phytofluene. 15-cis-Phytoene + Acceptor <=> all-trans-Phytofluene + Reduced acceptor (R09692, EC 1.3.99.28, 1.3.99.29, 1.3.99.31). Catalysed by phytoene desaturase: IC006_2247.
(10) all-trans-Phytofluene => all-trans-zeta-Carotene. all-trans-Phytofluene + Acceptor <=> all-trans-zeta-Carotene + Reduced acceptor (R04787, EC 1.3.99.28, 1.3.99.29, 1.3.99.31). Catalysed by phytoene desaturase: IC006_2247.
(11) all-trans-zeta-Carotene => all-trans-Neurosporene. all-trans-zeta-Carotene + Reduced acceptor + Oxygen <=> all-trans-Neurosporene + 2 H2O + Acceptor (R04798, EC 1.3.99.26, 1.3.99.28, 1.3.99.31). Catalysed by phytoene desaturase: IC006_2247.
(12) all-trans-Neurosporene => Lycopene. all-trans-Neurosporene + Reduced acceptor + Oxygen <=> Lycopene + Acceptor + 2 H2O (R04800, EC 1.3.99.26, 1.3.99.31). Catalysed by phytoene desaturase: IC006_2247.

Zeaxanthin biosynthesis, lycopene => beta-carotene => zeaxanthin (module M01045, partly present):
(1) Lycopene => gamma-Carotene. Reaction R05341. No gene is listed for this step.
(2) gamma-Carotene => beta-Carotene. Reaction R03824. No gene is listed for this step.
(3) beta-Carotene => beta-Cryptoxanthin. beta-Carotene + 2 Reduced ferredoxin + H+ + Oxygen <=> beta-Cryptoxanthin + 2 Oxidized ferredoxin + H2O (R07558, EC 1.14.15.24). Catalysed by beta-carotene 3-hydroxylase: IC006_2248.
(4) beta-Cryptoxanthin => Zeaxanthin. beta-Cryptoxanthin + 2 Reduced ferredoxin + H+ + Oxygen <=> Zeaxanthin + 2 Oxidized ferredoxin + H2O (R07559, EC 1.14.15.24). Catalysed by beta-carotene 3-hydroxylase: IC006_2248.

Further reactions:
- alpha-Carotene => Zeinoxanthin. alpha-Carotene + 2 Reduced ferredoxin + H+ + Oxygen <=> Zeinoxanthin + 2 Oxidized ferredoxin + H2O (R07530, EC 1.14.15.24). Catalysed by beta-carotene 3-hydroxylase: IC006_2248.
- Canthaxanthin => Phoenicoxanthin. Canthaxanthin + 2 Reduced ferredoxin + H+ + Oxygen <=> Phoenicoxanthin + 2 Oxidized ferredoxin + H2O (R07568, EC 1.14.15.24). Catalysed by beta-carotene 3-hydroxylase: IC006_2248.
- Phoenicoxanthin => Astaxanthin. Phoenicoxanthin + 2 Reduced ferredoxin + H+ + Oxygen <=> Astaxanthin + 2 Oxidized ferredoxin + H2O (R07572, EC 1.14.15.24). Catalysed by beta-carotene 3-hydroxylase: IC006_2248.
- Prephytoene diphosphate => 15-cis-Phytoene. Prephytoene diphosphate <=> all-trans-Phytoene + Diphosphate (R07270, EC 2.5.1.32). Catalysed by 15-cis-phytoene synthase: IC006_2249.
- alpha-Cryptoxanthin => Lutein. alpha-Cryptoxanthin + 2 Reduced ferredoxin + H+ + Oxygen <=> Lutein + 2 Oxidized ferredoxin + H2O (R07851, EC 1.14.15.24). Catalysed by beta-carotene 3-hydroxylase: IC006_2248.
- Echinenone => 3'-Hydroxyechinenone. Echinenone + 2 Reduced ferredoxin + H+ + Oxygen <=> 3'-Hydroxyechinenone + 2 Oxidized ferredoxin + H2O (R07561, EC 1.14.15.24). Catalysed by beta-carotene 3-hydroxylase: IC006_2248.
- 3'-Hydroxyechinenone => Adonixanthin. 3'-Hydroxyechinenone + 2 Reduced ferredoxin + H+ + Oxygen <=> Adonixanthin + 2 Oxidized ferredoxin + H2O (R07569, EC 1.14.15.24). Catalysed by beta-carotene 3-hydroxylase: IC006_2248.
- Echinenone => 3-Hydroxyechinenone. Echinenone + 2 Reduced ferredoxin + H+ + Oxygen <=> 3-Hydroxyechinenone + 2 Oxidized ferredoxin + H2O (R07562, EC 1.14.15.24). Catalysed by beta-carotene 3-hydroxylase: IC006_2248.
- 3-Hydroxyechinenone => Adonixanthin. 3-Hydroxyechinenone + 2 Reduced ferredoxin + H+ + Oxygen <=> Adonixanthin + 2 Oxidized ferredoxin + H2O (R07570, EC 1.14.15.24). Catalysed by beta-carotene 3-hydroxylase: IC006_2248.

Modules complete in this genome:
- Lycopene biosynthesis, geranylgeranyl-PP => lycopene (M00097)
